Organism: Mus musculus
EC: 3.4.13.20
Copies in the complex: 2

## Reactions catalysed
Anserine + Water => β-Alanine + 1-Methylhistidine

Enzyme or complex: cytosolic non-specific dipeptidase (Beta-Ala-His dipeptidase, Cndp1, UniProt Q8BUG2)